One subsystem of EMBL GEMs Caulobacter henricii CF287, a genome-scale metabolic model of Caulobacter henricii CF287: 13 reactions and 21 genes.
The model file names no subsystems; reactions are grouped by the subsystem or pathway that their identifiers have in BiGG, VMH, KEGG or MetaCyc, so a group may be only a fragment of its pathway.

reaction | equation | compartment | EC | gene rule | PMID
Aspartate kinase | L-Aspartate + ATP <=> 4-Phospho-L-aspartate + ADP | cytosol | 2.7.2.4 | WP_035072330.1 | -
Aspartate-semialdehyde dehydrogenase | L-Aspartate 4-semialdehyde + NADP+ + Phosphate <=> 4-Phospho-L-aspartate + H+ + NADPH | cytosol | 1.2.1.11 | WP_035073403.1 or WP_035077834.1 | -
L-allo-threonine dehydrogenase | L-Allo-threonine + NADP+ <=> L-2-Amino-3-oxobutanoate + H+ + NADPH | cytosol | 1.1.1.381 | WP_035075650.1 or WP_035079062.1 or WP_051964895.1 | -
Homoserine dehydrogenase (NADPH) | L-Homoserine + NADP+ <=> L-Aspartate 4-semialdehyde + H+ + NADPH | cytosol | 1.1.1.3 | WP_035079280.1 | -
Dihydrodipicolinate synthase | L-Aspartate 4-semialdehyde + Pyruvate => 2,3-Dihydrodipicolinate + H+ + 2 H2O | cytosol | - | WP_035078354.1 or WP_035080361.1 | -
Dihydrodipicolinate reductase (NADPH) | 2,3-Dihydrodipicolinate + H+ + NADPH => NADP+ + 2,3,4,5-Tetrahydrodipicolinate | cytosol | 1.3.1.26 | WP_081943401.1 | -
Tetrahydrodipicolinate succinylase | H2O + Succinyl-CoA + 2,3,4,5-Tetrahydrodipicolinate => CoA + N-Succinyl-2-L-amino-6-oxoheptanedioate | cytosol | 2.3.1.117 | WP_035070616.1 or WP_035072653.1 or WP_035076633.1 | -
Succinyldiaminopimelate transaminase | 2-Oxoglutarate + N-Succinyl-LL-2,6-diaminoheptanedioate <=> L-Glutamate + N-Succinyl-2-L-amino-6-oxoheptanedioate | cytosol | 2.6.1.17 | WP_035070413.1 or WP_035072193.1 | -
Homoserine kinase | ATP + L-Homoserine => ADP + H+ + O-Phospho-L-homoserine | cytosol | 2.7.1.39 | WP_035076836.1 | -
Threonine synthase | H2O + O-Phospho-L-homoserine => Phosphate + L-Threonine | cytosol | 4.2.3.1 | WP_035076777.1 | -
Succinyl-diaminopimelate desuccinylase | H2O + N-Succinyl-LL-2,6-diaminoheptanedioate => LL-2,6-Diaminoheptanedioate + Succinate | cytosol | 3.5.1.18 | WP_035072389.1 or WP_035076887.1 | -
Diaminopimelate epimerase | LL-2,6-Diaminoheptanedioate <=> Meso-2,6-Diaminoheptanedioate | cytosol | 5.1.1.7 | WP_035081691.1 | -
Diaminopimelate decarboxylase | Meso-2,6-Diaminoheptanedioate + H+ => CO2 + L-Lysine | cytosol | 4.1.1.20 | WP_035070568.1 | -

Subsystem: Threonine and Lysine Metabolism